N-acetylneuraminate degradation in Chitinophaga agrisoli

Class: Amino-sugar metabolism. Proteins placed by automatic annotation (unreviewed entries).

Sub-pathway: D-fructose 6-phosphate from N-acetylneuraminate
Step 5 of 5: glucosamine-6-phosphate deaminase (EC 3.5.99.6). Genes: nagB (F0L74_28735, A0A5B2VPL7)
  alpha-D-glucosamine 6-phosphate + H2O = beta-D-fructose 6-phosphate + NH4(+) [RHEA:12172]
